Organism: Lolium perenne
Source: MapMan bin assignment (PLAZA 5.0)

Genes assigned to this bin (1):
- V3.Lp_chr4_0G29576

MapMan bin: Multi-process regulation > phosphatidylinositol and inositol phosphate system > biosynthesis > phosphatidylinositol kinase activities > phosphatidylinositol 3,5-bisphosphate biosynthesis scaffold protein (VAC14)
Identifier: 27.5.1.4.5
Parent bin: Multi-process regulation > phosphatidylinositol and inositol phosphate system > biosynthesis > phosphatidylinositol kinase activities
